EMBL GEMs uncultured Termite group 1 bacterium phylotype Rs D17: NAD Metabolism
Organism: uncultured Termite group 1 bacterium phylotype Rs D17
4 reactions and 2 genes.
The model file names no subsystems; reactions are grouped by the subsystem or pathway that their identifiers have in BiGG, VMH, KEGG or MetaCyc, so a group may be only a fragment of its pathway.

- ATP + Deamino-NAD+ + L-Glutamine + H2O -> AMP + L-Glutamate + H+ + NAD+ + Diphosphate in the cytosol. Nicotinate-mononucleotide adenylyltransferase (EC 6.3.5.1), encoded by WP_015423556.1.
- H2O + NMN -> Phosphate + N Ribosylnicotinamide C11H15N2O5 in the cytosol. Nicotinamide ribonucleotide phosphohydrolase (EC 3.1.3.5), no gene assigned.
- Phosphate + N Ribosylnicotinamide C11H15N2O5 <-> H+ + Nicotinamide + Alpha-D-Ribose 1-phosphate in the cytosol. Purine nucleoside phosphorylase (EC 2.4.2.1), encoded by WP_095558745.1.
- H+ + Nicotinamide + 5-Phospho-alpha-D-ribose 1-diphosphate -> NMN + Diphosphate in the cytosol. NMN synthetase (EC 2.4.2.12), no gene assigned.